# Protein homeostasis > ubiquitin-proteasome system > ubiquitin-fold protein deconjugation > ubiquitin deconjugation > UBP deubiquitinase activities > deubiquitinase (UBP3-4)

Organism: Glycine max
Source: MapMan bin assignment (MapMan store resource 533)

Genes assigned to this bin (4):
- LOC100305765 (ubiquitin-specific protease)
- LOC100787737 (ubiquitin carboxyl-terminal hydrolase 4)
- LOC100794462 (ubiquitin carboxyl-terminal hydrolase 4)
- LOC100812627 (ubiquitin carboxyl-terminal hydrolase 4)

Identifier: 19.2.3.1.1.2
Parent bin: Protein homeostasis > ubiquitin-proteasome system > ubiquitin-fold protein deconjugation > ubiquitin deconjugation > UBP deubiquitinase activities
